EMBL GEMs Mycobacterium phlei CCUG 21000: Pyruvate metabolism
Organism: Mycobacterium phlei CCUG 21000
13 reactions and 16 genes.
The model file names no subsystems; reactions are grouped by the subsystem or pathway that their identifiers have in BiGG, VMH, KEGG or MetaCyc, so a group may be only a fragment of its pathway.

- Acetate + ATP ⇌ Acetyl phosphate + ADP in the cytosol. Acetate kinase (EC 2.7.2.15), encoded by DYB71_RS22730.
- Acetyl-CoA + Phosphate ⇌ Acetyl phosphate + CoA in the cytosol. Phosphotransacetylase (EC 2.3.1.8), encoded by pta.
- Acetate + ATP + CoA → Acetyl-CoA + AMP + Diphosphate in the cytosol. Acetyl-CoA synthetase (EC 6.2.1.1), encoded by acs.
- Acetaldehyde + CoA + NAD+ ⇌ Acetyl-CoA + H+ + NADH in the cytosol. Acetaldehyde dehydrogenase (acetylating) (EC 1.2.1.10), encoded by DYB71_RS02800 or DYB71_RS01455.
- Acetyl-CoA + 2 H+ + 2 NADH → CoA + Ethanol + 2 NAD+ in the cytosol. Acetaldehyde dehydrogenase, encoded by DYB71_RS01455.
- Ethanol + NAD+ ⇌ Acetaldehyde + H+ + NADH in the cytosol. Alcohol dehydrogenase (ethanol) (EC 1.1.1.71), encoded by DYB71_RS03205 or DYB71_RS22870 or DYB71_RS01455 or DYB71_RS23465 or DYB71_RS11890 or DYB71_RS02565.
- Acetaldehyde + H+ + NADH → Ethanol + NAD+ in the cytosol. Alcohol dehydrogenase  reverse rxn  acetaldehyde   ethanol (EC 1.1.1.71), encoded by DYB71_RS22870 or DYB71_RS01455.
- Acetol + H+ + NADPH → (S)-Propane-1,2-diol + NADP+ in the cytosol. Aldose reductase (acetol), no gene assigned.
- FAD + L-Malate → FADH2 + Oxaloacetate in the cytosol. (S)-Malate:(acceptor) oxidoreductase (EC 1.1.5.4), encoded by WP_081491246.1.
- Reduced glutathione + D-Lactaldehyde + NAD+ ⇌ H+ + (R)-S-Lactoylglutathione + NADH in the cytosol. D-Lactaldehyde NAD+ oxidoreductase (glutathione-formylating), encoded by DYB71_RS24845 or DYB71_RS02565.
- L-Lactate + 2 Ferricytochrome c → Pyruvate + 2 Ferrocytochrome c C42H53FeN8O6S2 in the cytosol. L LACD, encoded by mftD.
- CoA + H+ + Pyruvate + Flavodoxin (oxidized) - obsolete → Acetyl-CoA + CO2 + Flavodoxin (reduced) - obsolete in the cytosol. Pyruvate flavodoxin oxidoreductase (EC 1.2.7.-, 1.2.7.1), encoded by DYB71_RS04085 and DYB71_RS18545.
- H+ + Pyruvate → Acetaldehyde + CO2 in the cytosol. Pyruvate decarboxylase (EC 4.1.1.1), encoded by DYB71_RS00440.